MapMan bin: RNA biosynthesis > organelle machinery > RNA polymerase activities > plastid-encoded RNA polymerase (PEP) complex > regulatory co-factor components > FSD2-interacting component PRDA1
Species: Oryza sativa Kitaake
Database: MapMan bin assignment (PLAZA 5.0)
Identifier: 15.6.1.2.3.10
Parent bin: RNA biosynthesis > organelle machinery > RNA polymerase activities > plastid-encoded RNA polymerase (PEP) complex > regulatory co-factor components

Genes assigned to this bin (1):
- OsKitaake11g115600
